EMBL GEMs Legionella feeleii WO 44C: Transport
Organism: Legionella feeleii WO 44C
41 reactions and 33 genes.
The model file names no subsystems; reactions are grouped by the subsystem or pathway that their identifiers have in BiGG, VMH, KEGG or MetaCyc, so a group may be only a fragment of its pathway.

1. 2 Phosphoglycolate transport inout via proton symport (2PGLYCt6)
   H+ [extracellular space] + 2-Phosphoglycolate [extracellular space] <=> 2-Phosphoglycolate [cytosol] + H+ [cytosol]

2. 6 Phospho D gluconate transport inout via proton symport (6PGCt6)
   H+ [extracellular space] + 6-Phospho-D-gluconate [extracellular space] <=> 6-Phospho-D-gluconate [cytosol] + H+ [cytosol]

3. Calcium efflux  via ABC system (CA2abc1), EC 3.6.3, 3.6.3.8
   ATP [cytosol] + Calcium [cytosol] + H2O [cytosol] => ADP [cytosol] + H+ [cytosol] + Phosphate [cytosol] + Calcium [extracellular space]
   Genes: WP_058445132.1

4. Cadmium transport out via ABC system (CD2abc1), EC 3.6.3.46
   ATP [cytosol] + Cadmium [cytosol] + H2O [cytosol] => ADP [cytosol] + H+ [cytosol] + Phosphate [cytosol] + Cadmium [extracellular space]
   Genes: WP_058445130.1

5. Cadminum transport out via antiport (CD2t4)
   Cadmium [cytosol] + H+ [extracellular space] + Potassium [extracellular space] => H+ [cytosol] + Potassium [cytosol] + Cadmium [extracellular space]
   Genes: WP_058447588.1

6. Cobalt (Co+2) transport via diffusion (extracellular to cytoplasm) (COBALTt5)
   Co2+ [cytosol] <=> Co2+ [extracellular space]
   Genes: WP_058443528.1

7. Copper export via ATPase (Cut1), EC 3.6.3.4
   ATP [cytosol] + Cu2+ [cytosol] + H2O [cytosol] => ADP [cytosol] + H+ [cytosol] + Phosphate [cytosol] + Cu2+ [extracellular space]
   Genes: WP_058444836.1 or WP_058445130.1

8. Diacetyl transport out via proton antiport (DACTt3)
   H+ [extracellular space] + Diacetyl [cytosol] => H+ [cytosol] + Diacetyl [extracellular space]

9. Dipeptide transport via ABC system  cgly (DIPEPabc15)
   ATP [cytosol] + H2O [cytosol] + Cys-Gly [extracellular space] => ADP [cytosol] + Cys-Gly [cytosol] + H+ [cytosol] + Phosphate [cytosol]

10. Iron (II) transport via ABC system (FE2abc)
   ATP [cytosol] + H2O [cytosol] + Fe2+ [extracellular space] => ADP [cytosol] + Fe2+ [cytosol] + H+ [cytosol] + Phosphate [cytosol]
   Genes: WP_058443840.1

11. D-galacturonate transport via proton symport, reversible (GALURt2r)
   D-Galacturonate [extracellular space] + H+ [extracellular space] <=> D-Galacturonate [cytosol] + H+ [cytosol]
   Genes: WP_058443822.1 or WP_058443939.1

12. D-glucuronate transport via proton symport, reversible (GLCURt2r)
   D-Glucuronate [extracellular space] + H+ [extracellular space] <=> D-Glucuronate [cytosol] + H+ [cytosol]
   Genes: WP_058443822.1 or WP_058443939.1

13. L-glutamate transport via ABC system (GLUabc), EC 3.6.3.21
   ATP [cytosol] + H2O [cytosol] + L-Glutamate [extracellular space] => ADP [cytosol] + L-Glutamate [cytosol] + H+ [cytosol] + Phosphate [cytosol]
   Genes: WP_058444292.1 and WP_058445316.1

14. L glutamate transport via proton symport  reversible (GLUt2r)
   L-Glutamate [extracellular space] + H+ [extracellular space] <=> L-Glutamate [cytosol] + H+ [cytosol]
   Genes: WP_058443679.1

15. Na+/glutamate symport (GLUt4)
   L-Glutamate [extracellular space] + Sodium [extracellular space] => L-Glutamate [cytosol] + Sodium [cytosol]
   Genes: WP_058443679.1

16. Glycine betaine transport via proton symport, reversible (GLYBt2r)
   Glycine betaine [extracellular space] + H+ [extracellular space] <=> Glycine betaine [cytosol] + H+ [cytosol]

17. Sn-Glycerol 3-phosphate transport via ABC system (GLYC3Pabc), EC 3.6.3.20
   ATP [cytosol] + H2O [cytosol] + Glycerol 3-phosphate [extracellular space] => ADP [cytosol] + Glycerol 3-phosphate [cytosol] + H+ [cytosol] + Phosphate [cytosol]
   Genes: WP_058444403.1 and WP_058444405.1 and WP_058444407.1 and WP_082646577.1

18. Hexadecanoate transport via proton symport (HDCAt2)
   H+ [extracellular space] + Hexadecanoate (n-C16:0) [extracellular space] => H+ [cytosol] + Hexadecanoate (n-C16:0) [cytosol]
   Genes: WP_058443693.1

19. Hexadecanoate transport via proton symport (HDCAt2pp)
   H+ [periplasm] + Hexadecanoate (n-C16:0) [periplasm] => H+ [cytosol] + Hexadecanoate (n-C16:0) [cytosol]
   Genes: WP_058443300.1 or WP_058443693.1

20. L isoleucine reversible transport via proton symport (ILEt2r)
   H+ [extracellular space] + L-Isoleucine [extracellular space] <=> H+ [cytosol] + L-Isoleucine [cytosol]
   Genes: WP_058444172.1

21. L leucine reversible transport via proton symport (LEUt2r)
   H+ [extracellular space] + L-Leucine [extracellular space] <=> H+ [cytosol] + L-Leucine [cytosol]
   Genes: WP_058444172.1

22. L lysine transport out via proton antiport reversible (LYSt3r)
   L-Lysine [cytosol] + H+ [extracellular space] => H+ [cytosol] + L-Lysine [extracellular space]
   Genes: WP_058448002.1

23. L-methionine transport via ABC system (METabc)
   ATP [cytosol] + H2O [cytosol] + L-Methionine [extracellular space] => ADP [cytosol] + H+ [cytosol] + L-Methionine [cytosol] + Phosphate [cytosol]
   Genes: WP_058444079.1 and WP_058444081.1 and WP_058444082.1

24. Magnesium transport via ABC system (MG2abc), EC 3.6.3.2
   ATP [cytosol] + H2O [cytosol] + Magnesium [extracellular space] => ADP [cytosol] + H+ [cytosol] + Magnesium [cytosol] + Phosphate [cytosol]
   Genes: WP_058445125.1

25. Magnesium transport in/out via permease (no H+) (MGt5)
   Magnesium [extracellular space] => Magnesium [cytosol]
   Genes: WP_058443528.1

26. Sodium proton antiporter (H:NA is 2) (NAt3_2)
   Sodium [cytosol] + 2 H+ [extracellular space] => 2 H+ [cytosol] + Sodium [extracellular space]
   Genes: WP_058445220.1

27. Nickel transport via ABC system (NIabc), EC 3.6.3.24
   ATP [cytosol] + H2O [cytosol] + Nickel [extracellular space] => ADP [cytosol] + H+ [cytosol] + Nickel [cytosol] + Phosphate [cytosol]
   Genes: WP_058445214.1

28. Octadecanoate transport via proton symport (OCDCAt2)
   H+ [extracellular space] + Octadecanoate (n-C18:0) [extracellular space] => H+ [cytosol] + Octadecanoate (n-C18:0) [cytosol]
   Genes: WP_058443693.1

29. Octadecanoate transport via proton symport (OCDCAt2pp)
   H+ [periplasm] + Octadecanoate (n-C18:0) [periplasm] => H+ [cytosol] + Octadecanoate (n-C18:0) [cytosol]
   Genes: WP_058444102.1

30. Octadecenoate transport via proton symport (OCDCEAt2pp)
   H+ [periplasm] + Octadecenoate (n-C18:1) [periplasm] => H+ [cytosol] + Octadecenoate (n-C18:1) [cytosol]
   Genes: WP_058444102.1

31. PACt2r
   H+ [extracellular space] + Phenylacetic acid [extracellular space] <=> H+ [cytosol] + Phenylacetic acid [cytosol]

32. Putrescine transport via ABC system (PTRCabc), EC 3.6.3.31
   ATP [cytosol] + H2O [cytosol] + Putrescine [extracellular space] => ADP [cytosol] + H+ [cytosol] + Phosphate [cytosol] + Putrescine [cytosol]
   Genes: WP_058443703.1 and WP_058443704.1 and WP_058443705.1 and WP_058443706.1

33. Agmatine/putrescine antiporter (periplasm) (AGMPTRCtpp)
   Putrescine [cytosol] + Agmatine [periplasm] <=> Agmatine [cytosol] + Putrescine [periplasm]

34. L serine reversible transport via proton symport (SERt2r)
   H+ [extracellular space] + L-Serine [extracellular space] <=> H+ [cytosol] + L-Serine [cytosol]
   Genes: WP_058443339.1

35. Sulfate transport in via proton symport (SO4t2)
   H+ [extracellular space] + Sulfate [extracellular space] => H+ [cytosol] + Sulfate [cytosol]
   Genes: WP_058447616.1

36. Spermidine transport via ABC system (SPMDabc), EC 3.6.3.31
   ATP [cytosol] + H2O [cytosol] + Spermidine [extracellular space] => ADP [cytosol] + H+ [cytosol] + Phosphate [cytosol] + Spermidine [cytosol]
   Genes: WP_058443703.1 and WP_058443704.1 and WP_058443705.1 and WP_058443706.1

37. Sulfur diffusion (St)
   Sulfur [extracellular space] <=> Sulfur [cytosol]
   Genes: none (spontaneous)

38. Tetradecanoate transport via proton symport (TTDCAt2)
   H+ [extracellular space] + Tetradecanoate (n-C14:0) [extracellular space] => H+ [cytosol] + Tetradecanoate (n-C14:0) [cytosol]
   Genes: WP_058443693.1

39. L tyrosine reversible transport via proton symport (TYRt2r)
   H+ [extracellular space] + L-Tyrosine [extracellular space] <=> H+ [cytosol] + L-Tyrosine [cytosol]
   Genes: WP_082646662.1

40. L valine reversible transport via proton symport (VALt2r)
   H+ [extracellular space] + L-Valine [extracellular space] <=> H+ [cytosol] + L-Valine [cytosol]
   Genes: WP_058444172.1

41. Zinc transport out via antiport (ZN2t4)
   Zinc [cytosol] + H+ [extracellular space] + Potassium [extracellular space] => H+ [cytosol] + Potassium [cytosol] + Zinc [extracellular space]
   Genes: WP_058447588.1